UDP-N-acetyl-alpha-D-glucosamine biosynthesis in Malassezia pachydermatis

Class: Nucleotide-sugar biosynthesis. Proteins placed by automatic annotation (unreviewed entries).

Sub-pathway: N-acetyl-alpha-D-glucosamine 1-phosphate from alpha-D-glucosamine 6-phosphate (route I)
Step 1 of 2: glucosamine-phosphate N-acetyltransferase (EC 2.3.1.4). Genes: Malapachy_0287 (A0A0M8MRY7)
  D-glucosamine 6-phosphate + acetyl-CoA = N-acetyl-D-glucosamine 6-phosphate + CoA + H(+) [RHEA:10292]
Step 2 of 2: phosphoacetylglucosamine mutase (EC 5.4.2.3). Genes: Malapachy_3590 (A0A0M8MQP0)
  N-acetyl-alpha-D-glucosamine 1-phosphate = N-acetyl-D-glucosamine 6-phosphate [RHEA:23804]

Sub-pathway: alpha-D-glucosamine 6-phosphate from D-fructose 6-phosphate
Step 1 of 1: glutamine--fructose-6-phosphate transaminase (isomerizing) (EC 2.6.1.16). Genes: Malapachy_1100 (A0A0M8MMN9)
  D-fructose 6-phosphate + L-glutamine = D-glucosamine 6-phosphate + L-glutamate [RHEA:13237]

Not placed at a step:
Other members. Genes: Malapachy_3736 (A0A0M8MP71), Malapachy_3735 (A0A0M8MUJ4)
